Organism: Grimontia sedimenti. Proteins placed by automatic annotation (unreviewed entries).

Sub-pathway: UMP from uridine
Step 1 of 1: uridine/cytidine kinase (EC 2.7.1.48). Genes: udk (G5S52_08760, A0A6M1R5Y1)
  uridine + ATP = UMP + ADP + H(+) [RHEA:16825]
  cytidine + ATP = CMP + ADP + H(+) [RHEA:24674]

Sub-pathway: uracil from uridine (phosphorylase route)
Step 1 of 1: uridine phosphorylase (EC 2.4.2.3); pyrimidine-nucleoside phosphorylase (EC 2.4.2.2). Genes: udp (G5S52_04785, A0A6M1R9Z8)
  uridine + phosphate = alpha-D-ribose 1-phosphate + uracil [RHEA:24388]

Sub-pathway: UMP from uracil
Step 1 of 1: uracil phosphoribosyltransferase (EC 2.4.2.9). Genes: upp (G5S52_13465, A0A6M1R8Y7)
  UMP + diphosphate = 5-phospho-alpha-D-ribose 1-diphosphate + uracil [RHEA:13017]

Pathway: UMP biosynthesis via salvage pathway (pyrimidine metabolism) in Grimontia sedimenti.
